Pathway: RNA polymerase - Methanimicrococcus stummii
KEGG pathway mees03020
Organism: Methanimicrococcus stummii (Prokaryotes > Archaea > Methanobacteriota > Methanimicrococcus)
The steps and any description are KEGG's general ones. This genome's genes are matched to them by orthology.
Class: Genetic Information Processing > Transcription

## Genes
  rpoB_1 (MmiEs2_07750): DNA-directed RNA polymerase subunit beta [K03044; EC 2.7.7.6]
  rpoB_2 (MmiEs2_07760): DNA-directed RNA polymerase subunit beta [K03045; EC 2.7.7.6]
  rpoC_2 (MmiEs2_07740): DNA-directed RNA polymerase subunit beta' [K03041; EC 2.7.7.6]
  rpoC_1 (MmiEs2_07730): DNA-directed RNA polymerase subunit beta' [K03042; EC 2.7.7.6]
  MmiEs2_16380: hypothetical protein [K03047; EC 2.7.7.6]
  MmiEs2_01270: hypothetical protein [K03056; EC 2.7.7.6]
  rnr (MmiEs2_03190): Ribonuclease R [K03049; EC 2.7.7.6]
  MmiEs2_02120: hypothetical protein [K03051; EC 2.7.7.6]
  MmiEs2_07770: hypothetical protein [K03053; EC 2.7.7.6]
  MmiEs2_01840: hypothetical protein [K03058; EC 2.7.7.6]
